MapMan bin: RNA biosynthesis > transcriptional regulation > transcription factor (GRAS)
Species: Beta vulgaris
Database: MapMan bin assignment (PLAZA 5.0)
Identifier: 15.5.12
Parent bin: RNA biosynthesis > transcriptional regulation

Genes assigned to this bin (26):
EL10Ac6g15641, EL10Ac2g04731, EL10Ac6g15569, EL10Ac7g16040, EL10Ac7g16041, EL10Ac5g13052, EL10Ac6g14911, EL10Ac3g06018, EL10Ac5g12734, EL10Ac4g07616, EL10Ac7g16039, EL10Ac3g05439, EL10Ac8g18575, EL10Ac6g14186, EL10Ac6g15619, EL10Ac2g03815, EL10Ac1g01439, EL10Ac4g08001, EL10Ac9g21187, EL10Ac4g10176, EL10Ac7g16038, EL10Ac9g22078, EL10Ac7g16037, EL10Ac1g00066, EL10Ac9g22732,
EL10Ac8g20229
